Organism: Arabidopsis lyrata subsp. lyrata. Proteins placed by automatic annotation (unreviewed entries).

Member: cellulose synthase (UDP-forming) (EC 2.4.1.12). Genes: ARALYDRAFT_900606 (D7LBY5), ARALYDRAFT_481405 (D7LL56), ARALYDRAFT_909737 (D7LX04), ARALYDRAFT_487306 (D7LYB5), ARALYDRAFT_908936 (D7M282), ARALYDRAFT_492981 (D7M9F2), ARALYDRAFT_491486 (D7MA50), ARALYDRAFT_490712 (D7MGE1), ARALYDRAFT_494593 (D7MN39), ARALYDRAFT_496689 (D7MSJ2)
  [(1->4)-beta-D-glucosyl](n) + UDP-alpha-D-glucose = [(1->4)-beta-D-glucosyl](n+1) + UDP + H(+) [RHEA:19929]

Pathway: plant cellulose biosynthesis (glycan metabolism) in Arabidopsis lyrata subsp. lyrata.
